Tyrosine metabolism - Pseudomonas cimarronensis MAC6
KEGG pathway pcim00350
Organism: Pseudomonas cimarronensis MAC6 (Prokaryotes > Bacteria > other Gammaproteobacteria > Pseudomonadales)
Genes are placed on KEGG's reference pathway by orthology. The organism may not use every step.
Only part of this genome's gene assignments is listed here.
Class: Metabolism > Amino acid metabolism

## Reactions
  L-Tyrosine <=> 3-(4-Hydroxyphenyl)pyruvate. L-Tyrosine + 2-Oxoglutarate <=> 3-(4-Hydroxyphenyl)pyruvate + L-Glutamate (R00734, EC 2.6.1.9). Catalysed by histidinol-phosphate aminotransferase: hisC (ACOCLD_09390), hisC (ACOCLD_18665).
  4-Maleylacetoacetate <=> 4-Fumarylacetoacetate (R03181, EC 5.2.1.2). Catalysed by maleylacetoacetate isomerase: maiA (ACOCLD_13525).
